Organism: Dechloromonas denitrificans. Proteins placed by automatic annotation (unreviewed entries).

Sub-pathway: D-glycero-alpha-D-manno-heptose 7-phosphate and D-glycero-beta-D-manno-heptose 7-phosphate from sedoheptulose 7-phosphate
Step 1 of 1: D-sedoheptulose-7-phosphate isomerase (EC 5.3.1.28). Genes: gmhA (AT959_04275, A0A133XKY2)
  2 D-sedoheptulose 7-phosphate = D-glycero-alpha-D-manno-heptose 7-phosphate + D-glycero-beta-D-manno-heptose 7-phosphate [RHEA:27489]

Pathway: D-glycero-D-manno-heptose 7-phosphate biosynthesis (carbohydrate biosynthesis) in Dechloromonas denitrificans.
